# Porphyrin metabolism - Archaeoglobus sulfaticallidus
KEGG pathway ast00860
Organism: Archaeoglobus sulfaticallidus (Prokaryotes > Archaea > Methanobacteriota > Archaeoglobus)
Projected from a reference pathway through KEGG orthologs, so not all of it need apply to this organism.
Class: Metabolism > Metabolism of cofactors and vitamins

Cobalamin biosynthesis, anaerobic, uroporphyrinogen III => sirohydrochlorin => cobyrinate a,c-diamide (module M00924, partly present):
1) Uroporphyrinogen III => Precorrin 2. 2 S-Adenosyl-L-methionine + Uroporphyrinogen III <=> 2 S-Adenosyl-L-homocysteine + Precorrin 2 (R03194, EC 2.1.1.107). Catalysed by uroporphyrin-III C-methyltransferase: Asulf_00917, Asulf_00563.
2) Precorrin 2 => Sirohydrochlorin. Precorrin 2 + NAD+ <=> Sirohydrochlorin + NADH + H+ (R03947, EC 1.3.1.76). Catalysed by precorrin-2 dehydrogenase: Asulf_00610.
3) Sirohydrochlorin => Cobalt-sirohydrochlorin. Sirohydrochlorin + Cobalt ion <=> Cobalt-sirohydrochlorin + 2 H+ (R05807, EC 4.99.1.3). Catalysed by sirohydrochlorin cobaltochelatase: Asulf_00548.
4) Cobalt-sirohydrochlorin => Cobalt-factor III. Cobalt-sirohydrochlorin + S-Adenosyl-L-methionine <=> Cobalt-factor III + S-Adenosyl-L-homocysteine (R05808, EC 2.1.1.151). Catalysed by precorrin-2/cobalt-factor-2 C20-methyltransferase: Asulf_02246.
5) Cobalt-factor III => Cobalt-precorrin 4. S-Adenosyl-L-methionine + Cobalt-factor III + Reduced acceptor <=> S-Adenosyl-L-homocysteine + Cobalt-precorrin 4 + Acceptor (R11580, EC 2.1.1.272). Catalysed by precorrin-3B C17-methyltransferase / cobalt-factor III methyltransferase: Asulf_00552.
6) Cobalt-precorrin 4 => Cobalt-precorrin 5A. Cobalt-precorrin 4 + S-Adenosyl-L-methionine <=> Cobalt-precorrin 5A + S-Adenosyl-L-homocysteine (R05810, EC 2.1.1.271). Catalysed by precorrin-4/cobalt-precorrin-4 C11-methyltransferase: Asulf_00554.
7) Cobalt-precorrin 5A => Cobalt-precorrin 5B. Cobalt-precorrin 5A + H2O <=> Cobalt-precorrin 5B + Acetaldehyde (R07772, EC 3.7.1.12). Catalysed by cobalt-precorrin 5A hydrolase: Asulf_00553.
8) Cobalt-precorrin 5B => Cobalt-precorrin 6. Cobalt-precorrin 5B + S-Adenosyl-L-methionine <=> Cobalt-precorrin 6 + S-Adenosyl-L-homocysteine (R07773, EC 2.1.1.195). Catalysed by cobalt-precorrin-5B (C1)-methyltransferase: Asulf_00550.
9) Cobalt-precorrin 6 => Cobalt-dihydro-precorrin 6. Reaction R05812. No gene is listed for this step.
10) Cobalt-dihydro-precorrin 6 => Cobalt-precorrin 7. Cobalt-dihydro-precorrin 6 + S-Adenosyl-L-methionine <=> Cobalt-precorrin 7 + S-Adenosyl-L-homocysteine + CO2 (R07774, EC 2.1.1.196). Catalysed by cobalt-precorrin-6B (C15)-methyltransferase: Asulf_02245.
11) Cobalt-precorrin 7 => Cobalt-precorrin 8. Cobalt-precorrin 7 + S-Adenosyl-L-methionine <=> Cobalt-precorrin 8 + S-Adenosyl-L-homocysteine (R07775, EC 2.1.1.289). Catalysed by cobalt-precorrin-7 (C5)-methyltransferase: Asulf_00549.
12) Cobalt-precorrin 8 <=> Cobyrinate (R05814, EC 5.4.99.60). Catalysed by precorrin-8X/cobalt-precorrin-8 methylmutase: Asulf_00551.
13) Cobyrinate => Cob(II)yrinate a,c diamide. Cobyrinate + 2 L-Glutamine + 2 ATP + 2 H2O <=> Cob(II)yrinate a,c diamide + 2 L-Glutamate + 2 ADP + 2 Orthophosphate (R05815, EC 6.3.5.11). Catalysed by cobyrinic acid a,c-diamide synthase: Asulf_01995.

Siroheme biosynthesis, glutamyl-tRNA => siroheme (module M00846, partly present):
1) L-Glutamyl-tRNA(Glu) => (S)-4-Amino-5-oxopentanoate. L-Glutamyl-tRNA(Glu) + NADPH + H+ <=> (S)-4-Amino-5-oxopentanoate + tRNA(Glu) + NADP+ (R04109, EC 1.2.1.70). Catalysed by glutamyl-tRNA reductase: Asulf_00559.
2) (S)-4-Amino-5-oxopentanoate => 5-Aminolevulinate. 5-Aminolevulinate <=> (S)-4-Amino-5-oxopentanoate (R02272, EC 5.4.3.8). Catalysed by glutamate-1-semialdehyde 2,1-aminomutase: Asulf_00561.
3) 5-Aminolevulinate => Porphobilinogen. 2 5-Aminolevulinate <=> Porphobilinogen + 2 H2O (R00036, EC 4.2.1.24). Catalysed by porphobilinogen synthase: Asulf_00560.
4) Porphobilinogen => Hydroxymethylbilane. 4 Porphobilinogen + H2O <=> Hydroxymethylbilane + 4 Ammonia (R00084, EC 2.5.1.61). Catalysed by hydroxymethylbilane synthase: Asulf_00562.
5) Hydroxymethylbilane => Uroporphyrinogen III. Hydroxymethylbilane <=> Uroporphyrinogen III + H2O (R03165, EC 4.2.1.75). Catalysed by uroporphyrinogen-III synthase: Asulf_00516.
6) Uroporphyrinogen III => Precorrin 2. Reaction R03194 (Asulf_00917, Asulf_00563), as in step 1 of module M00924.
7) Precorrin 2 => Sirohydrochlorin. Reaction R03947 (Asulf_00610), as in step 2 of module M00924.
8) Sirohydrochlorin => Siroheme. Reaction R02864. No gene is listed for this step.

Cobalamin biosynthesis, cobyrinate a,c-diamide => cobalamin (module M00122, partly present):
1) Cob(II)yrinate a,c diamide => Adenosyl cobyrinate a,c diamide. 2 ATP + 2 Cob(II)yrinate a,c diamide + [Reduced NADPH---hemoprotein reductase] <=> 2 Triphosphate + 2 Adenosyl cobyrinate a,c diamide + [Oxidized NADPH---hemoprotein reductase] (R12184, EC 2.5.1.17). Catalysed by cob(I)alamin adenosyltransferase: Asulf_01715.
2) Adenosyl cobyrinate a,c diamide => Adenosyl cobyrinate hexaamide. Adenosyl cobyrinate a,c diamide + 4 L-Glutamine + 4 ATP + 4 H2O <=> Adenosyl cobyrinate hexaamide + 4 L-Glutamate + 4 Orthophosphate + 4 ADP (R05225, EC 6.3.5.10). Catalysed by adenosylcobyric acid synthase: Asulf_02235.
3) Adenosyl cobyrinate hexaamide => Adenosyl cobinamide. ATP + Adenosyl cobyrinate hexaamide + (R)-1-Aminopropan-2-ol <=> ADP + Orthophosphate + Adenosyl cobinamide (R07302, EC 6.3.1.10). Catalysed by adenosylcobinamide-phosphate synthase: Asulf_00566.
4) Adenosyl cobinamide => Adenosyl cobinamide phosphate. Reaction R05221 or R06558. No gene is listed for this step.
* Alternative to steps 3-4: Adenosyl cobyrinate hexaamide => Adenosyl cobinamide phosphate. Adenosyl cobyrinate hexaamide + D-1-Aminopropan-2-ol O-phosphate + ATP <=> Adenosyl cobinamide phosphate + ADP + Orthophosphate (R06529, EC 6.3.1.10). Catalysed by adenosylcobinamide-phosphate synthase: Asulf_00566.
5) Adenosyl cobinamide phosphate => Adenosine-GDP-cobinamide. Adenosyl cobinamide phosphate + GTP <=> Adenosine-GDP-cobinamide + Diphosphate (R05222, EC 2.7.7.62). Catalysed by adenosylcobinamide-phosphate guanylyltransferase: Asulf_00564.
6) New starting compound: Dimethylbenzimidazole => N1-(5-Phospho-alpha-D-ribosyl)-5,6-dimethylbenzimidazole. Reaction R04148. No gene is listed for this step.
7) N1-(5-Phospho-alpha-D-ribosyl)-5,6-dimethylbenzimidazole => alpha-Ribazole. Reaction R04594. No gene is listed for this step.
8) Adenosine-GDP-cobinamide + alpha-Ribazole => Cobamide coenzyme. Cobamide coenzyme + GMP <=> Adenosine-GDP-cobinamide + alpha-Ribazole (R05223, EC 2.7.8.26). Catalysed by adenosylcobinamide-GDP ribazoletransferase: Asulf_00565.

Cobalamin biosynthesis, aerobic, uroporphyrinogen III => precorrin 2 => cobyrinate a,c-diamide (module M00925, partly present):
1) Uroporphyrinogen III => Precorrin 2. Reaction R03194 (Asulf_00917, Asulf_00563), as in step 1 of module M00924.
2) Precorrin 2 => Precorrin 3A. S-Adenosyl-L-methionine + Precorrin 2 <=> S-Adenosyl-L-homocysteine + Precorrin 3A + H+ (R03948, EC 2.1.1.130). Catalysed by precorrin-2/cobalt-factor-2 C20-methyltransferase: Asulf_02246.
3) Precorrin 3A => Precorrin 3B. Reaction R05217. No gene is listed for this step.
4) Precorrin 3B => Precorrin 4. S-Adenosyl-L-methionine + Precorrin 3B <=> S-Adenosyl-L-homocysteine + Precorrin 4 (R05180, EC 2.1.1.131). Catalysed by precorrin-3B C17-methyltransferase / cobalt-factor III methyltransferase: Asulf_00552.
5) Precorrin 4 => Precorrin 5. S-Adenosyl-L-methionine + Precorrin 4 <=> S-Adenosyl-L-homocysteine + Precorrin 5 (R05181, EC 2.1.1.133). Catalysed by precorrin-4/cobalt-precorrin-4 C11-methyltransferase: Asulf_00554.
6) Precorrin 5 => Precorrin 6X. Reaction R05219. No gene is listed for this step.
7) Precorrin 6X => Precorrin 6Y. Reaction R05150. No gene is listed for this step.
8) Precorrin 6Y => Precorrin 8X. Reaction R05149. No gene is listed for this step.
9) Precorrin 8X <=> Hydrogenobyrinate (R05177, EC 5.4.99.61). Catalysed by precorrin-8X/cobalt-precorrin-8 methylmutase: Asulf_00551.
10) Hydrogenobyrinate => Hydrogenobyrinate a,c diamide. Hydrogenobyrinate + 2 L-Glutamine + 2 ATP + 2 H2O <=> Hydrogenobyrinate a,c diamide + 2 Orthophosphate + 2 L-Glutamate + 2 ADP (R05224, EC 6.3.5.9). Catalysed by cobyrinic acid a,c-diamide synthase: Asulf_01995.
11) Hydrogenobyrinate a,c diamide => Cob(II)yrinate a,c diamide. Reaction R05227. No gene is listed for this step.

Heme biosynthesis, archaea, siroheme => heme (module M00847, partly present):
1) Siroheme => 12,18-Didecarboxysiroheme. Reaction R12000. No gene is listed for this step.
2) 12,18-Didecarboxysiroheme <=> Fe-coproporphyrin III (R12001). Catalysed by Fe-coproporphyrin III synthase: Asulf_02118.
3) Fe-coproporphyrin III => Heme. Fe-coproporphyrin III + 2 S-Adenosyl-L-methionine <=> Heme + 2 CO2 + 2 5'-Deoxyadenosine + 2 L-Methionine (R12002, EC 1.3.98.6). Catalysed by AdoMet-dependent heme synthase: Asulf_00101.

Further reactions:
* L-Glutamate => L-Glutamyl-tRNA(Glu). tRNA(Glu) + L-Glutamate + ATP <=> L-Glutamyl-tRNA(Glu) + Diphosphate + AMP (R05578, EC 6.1.1.17). Catalysed by glutamyl-tRNA synthetase: Asulf_00533.
* Cob(I)yrinate a,c diamide => Adenosyl cobyrinate a,c diamide. Cob(I)yrinate a,c diamide + ATP <=> Adenosyl cobyrinate a,c diamide + Triphosphate (R05220, EC 2.5.1.17). Catalysed by cob(I)alamin adenosyltransferase: Asulf_01715.
* Protoporphyrin => Magnesium protoporphyrin. ATP + Protoporphyrin + Magnesium cation + H2O <=> ADP + Orthophosphate + Magnesium protoporphyrin + 2 H+ (R03877, EC 6.6.1.1). Catalysed by magnesium chelatase subunit I: Asulf_00496.
* Heme => Heme O. Heme + H2O + trans,trans-Farnesyl diphosphate <=> Heme O + Diphosphate (R07411, EC 2.5.1.141). Catalysed by heme o synthase: Asulf_01016.
* Adenosyl cobinamide => Adenosyl cobyrinate hexaamide. Adenosyl cobyrinate hexaamide + (R)-1-Aminopropan-2-ol <=> Adenosyl cobinamide + H2O (R05226, EC 3.5.1.90). Catalysed by adenosylcobinamide hydrolase: Asulf_00935.
* Cob(I)alamin => Cobamide coenzyme. ATP + Cob(I)alamin <=> Triphosphate + Cobamide coenzyme (R01492, EC 2.5.1.17). Catalysed by cob(I)alamin adenosyltransferase: Asulf_01715.
* Cobinamide => Adenosyl cobinamide. ATP + Cobinamide <=> Triphosphate + Adenosyl cobinamide (R07268, EC 2.5.1.17). Catalysed by cob(I)alamin adenosyltransferase: Asulf_01715.
